Organism: Trifolium pratense
Source: MapMan bin assignment (PLAZA 5.0)

Genes assigned to this bin (3):
- TPR.G20967
- TPR.G23882
- TPR.G24268

MapMan bin: Protein modification > phosphorylation > CMGC protein kinase superfamily > CK-II protein kinase heterodimer > catalytic subunit alpha
Identifier: 18.4.3.9.1
Parent bin: Protein modification > phosphorylation > CMGC protein kinase superfamily > CK-II protein kinase heterodimer
